A KEGG organism pathway
Organism: Companilactobacillus crustorum (Prokaryotes > Bacteria > Bacilli > Companilactobacillus)
Derived from the reference map by orthology, which does not show that the pathway is active here.

Reaction sequence 1
(1) beta-D-Glucose 6-phosphate => D-Glucono-1,5-lactone 6-phosphate. beta-D-Glucose 6-phosphate + NADP+ <=> D-Glucono-1,5-lactone 6-phosphate + NADPH + H+ (R02736, EC 1.1.1.363, 1.1.1.49). Catalysed by glucose-6-phosphate 1-dehydrogenase: BI355_0557. Alternatively: beta-D-Glucose 6-phosphate + NAD+ <=> D-Glucono-1,5-lactone 6-phosphate + NADH + H+ (R10907, EC 1.1.1.363). Catalysed by glucose-6-phosphate 1-dehydrogenase: BI355_0557.
(2) D-Glucono-1,5-lactone 6-phosphate => 6-Phospho-D-gluconate. D-Glucono-1,5-lactone 6-phosphate + H2O <=> 6-Phospho-D-gluconate (R02035, EC 3.1.1.31). Catalysed by 6-phosphogluconolactonase: BI355_1564.
(3) 6-Phospho-D-gluconate => D-Ribulose 5-phosphate. 6-Phospho-D-gluconate + NADP+ <=> D-Ribulose 5-phosphate + CO2 + NADPH + H+ (R01528, EC 1.1.1.44). Catalysed by 6-phosphogluconate dehydrogenase: BI355_0267, BI355_0792, BI355_1425. Alternatively: 6-Phospho-D-gluconate + NAD+ <=> D-Ribulose 5-phosphate + CO2 + NADH + H+ (R10221, EC 1.1.1.343). Catalysed by 6-phosphogluconate dehydrogenase: BI355_0267, BI355_0792, BI355_1425.

Reaction sequence 2 (genes listed for only part of it)
(1) beta-D-Glucose 6-phosphate => D-Glucono-1,5-lactone 6-phosphate. Reaction R02736 (BI355_0557), as in step 1 of reaction sequence 1. Alternatively: Reaction R10907 (BI355_0557), as in step 1 of reaction sequence 1.
(2) D-Glucono-1,5-lactone 6-phosphate => 6-Phospho-D-gluconate. Reaction R02035 (BI355_1564), as in step 2 of reaction sequence 1.
(3) 6-Phospho-D-gluconate => D-Ribulose 5-phosphate. Reaction R01528 (BI355_0267, BI355_0792, BI355_1425), as in step 3 of reaction sequence 1. Alternatively: Reaction R10221 (BI355_0267, BI355_0792, BI355_1425), as in step 3 of reaction sequence 1.
(4) D-Ribulose 5-phosphate <=> D-Xylulose 5-phosphate (R01529, EC 5.1.3.1). Catalysed by ribulose-phosphate 3-epimerase: BI355_0845.
(5) From the product of step 3: D-Ribulose 5-phosphate <=> D-Ribose 5-phosphate. D-Ribose 5-phosphate <=> D-Ribulose 5-phosphate (R01056, EC 5.3.1.6). Catalysed by ribose 5-phosphate isomerase A: BI355_0498, BI355_2174.
(6) D-Ribose 5-phosphate + D-Xylulose 5-phosphate <=> Sedoheptulose 7-phosphate + D-Glyceraldehyde 3-phosphate. Reaction R01641. No gene is listed for this step.
(7) Sedoheptulose 7-phosphate + D-Glyceraldehyde 3-phosphate <=> D-Erythrose 4-phosphate + D-Fructose 6-phosphate. Reaction R08575. No gene is listed for this step.
(8) D-Erythrose 4-phosphate + D-Xylulose 5-phosphate <=> D-Fructose 6-phosphate + D-Glyceraldehyde 3-phosphate. Reaction R01067. No gene is listed for this step.
(9) D-Fructose 6-phosphate <=> alpha-D-Glucose 6-phosphate. alpha-D-Glucose 6-phosphate <=> D-Fructose 6-phosphate (R13199, EC 5.3.1.9). Catalysed by glucose-6-phosphate isomerase: BI355_0717.
(10) alpha-D-Glucose 6-phosphate <=> beta-D-Glucose 6-phosphate (R02739, EC 5.3.1.9). Catalysed by glucose-6-phosphate isomerase: BI355_0717.

Reaction sequence 3 (genes listed for only part of it)
(1) D-Ribulose 5-phosphate + Formaldehyde <=> D-arabino-Hex-3-ulose 6-phosphate. Reaction R05338. No gene is listed for this step.
(2) D-arabino-Hex-3-ulose 6-phosphate <=> D-Fructose 6-phosphate. Reaction R05339. No gene is listed for this step.
(3) D-Fructose 6-phosphate => D-Fructose 1,6-bisphosphate. ATP + D-Fructose 6-phosphate <=> ADP + D-Fructose 1,6-bisphosphate (R00756, EC 2.7.1.11). Catalysed by 6-phosphofructokinase 1: BI355_1156.
(4) D-Fructose 1,6-bisphosphate <=> D-Glyceraldehyde 3-phosphate. D-Fructose 1,6-bisphosphate <=> Glycerone phosphate + D-Glyceraldehyde 3-phosphate (R01068, EC 4.1.2.13). Catalysed by fructose-bisphosphate aldolase, class II: BI355_1691.

Further reactions
* D-Ribose 5-phosphate <=> 5-Phospho-alpha-D-ribose 1-diphosphate. ATP + D-Ribose 5-phosphate <=> AMP + 5-Phospho-alpha-D-ribose 1-diphosphate (R01049, EC 2.7.6.1). Catalysed by ribose-phosphate pyrophosphokinase: BI355_0254, BI355_0356.
* D-Xylulose 5-phosphate => D-Glyceraldehyde 3-phosphate. D-Xylulose 5-phosphate + Orthophosphate <=> Acetyl phosphate + D-Glyceraldehyde 3-phosphate + H2O (R01621, EC 4.1.2.9). Catalysed by xylulose-5-phosphate/fructose-6-phosphate phosphoketolase: BI355_1913.
* D-Fructose 1,6-bisphosphate => D-Fructose 6-phosphate. D-Fructose 1,6-bisphosphate + H2O <=> D-Fructose 6-phosphate + Orthophosphate (R00762, EC 3.1.3.11). Catalysed by fructose-1,6-bisphosphatase III: BI355_0180, BI355_0241.
* alpha-D-Glucose 6-phosphate <=> beta-D-Fructose 6-phosphate (R02740, EC 5.3.1.9). Catalysed by glucose-6-phosphate isomerase: BI355_0717.
* D-Gluconic acid => 6-Phospho-D-gluconate. ATP + D-Gluconic acid <=> ADP + 6-Phospho-D-gluconate (R01737, EC 2.7.1.12). Catalysed by gluconokinase: BI355_1424, BI355_1428.
* D-Ribose <=> D-Ribose 5-phosphate. ATP + D-Ribose <=> ADP + D-Ribose 5-phosphate (R01051, EC 2.7.1.15). Catalysed by ribokinase: BI355_1729.
* alpha-D-Ribose 1-phosphate <=> D-Ribose 5-phosphate (R01057, EC 5.4.2.2). Catalysed by phosphoglucomutase: BI355_1528.
* beta-D-Glucose <=> D-Glucono-1,5-lactone. beta-D-Glucose + NAD+ <=> D-Glucono-1,5-lactone + NADH + H+ (R01520, EC 1.1.1.47). Catalysed by glucose 1-dehydrogenase: BI355_2054.
* beta-D-Glucose <=> D-Glucono-1,5-lactone. beta-D-Glucose + NADP+ <=> D-Glucono-1,5-lactone + NADPH + H+ (R01521, EC 1.1.1.47). Catalysed by glucose 1-dehydrogenase: BI355_2054.
* Deoxyribose <=> 2-Deoxy-D-ribose 5-phosphate. 2-Deoxy-D-ribose 5-phosphate + ADP <=> Deoxyribose + ATP (R02750, EC 2.7.1.15). Catalysed by ribokinase: BI355_1729.

This pathway is Pentose phosphate pathway - Companilactobacillus crustorum.
KEGG pathway lct00030
Class: Metabolism > Carbohydrate metabolism

Modules complete in this genome
* PRPP biosynthesis, ribose-5P => PRPP (M00005)
* Pentose phosphate pathway, oxidative phase, glucose-6P => ribulose-5P (M00006)
